Protein homeostasis > ubiquitin-proteasome system > ubiquitin-fold protein conjugation > MUB conjugation > conjugation E2 protein
Zoysia japonica ssp. nagirizaki, MapMan bin assignment (PLAZA 5.0)

Identifier: 19.2.2.5.2
Parent bin: Protein homeostasis > ubiquitin-proteasome system > ubiquitin-fold protein conjugation > MUB conjugation

Genes assigned to this bin (11):
- Zjn_sc00004.1.g12910.1.sm.mkhc
- Zjn_sc00009.1.g08360.1.sm.mkhc
- Zjn_sc00107.1.g00650.1.sm.mkhc
- Zjn_sc00152.1.g00680.1.am.mkhc
- Zjn_sc00027.1.g06720.1.sm.mkhc
- Zjn_sc00040.1.g03520.1.sm.mkhc
- Zjn_sc00029.1.g00840.1.sm.mkhc
- Zjn_sc00035.1.g00940.1.am.mkhc
- Zjn_sc00012.1.g07320.1.sm.mkhc
- Zjn_sc00023.1.g05940.1.sm.mkhc
- Zjn_sc00016.1.g02110.1.am.mkhc
